EMBL GEMs Rickettsia australis str Cutlack: Transport
Organism: Rickettsia australis str Cutlack
38 reactions and 7 genes.
The model file names no subsystems; reactions are grouped by the subsystem or pathway that their identifiers have in BiGG, VMH, KEGG or MetaCyc, so a group may be only a fragment of its pathway.

reaction | equation | compartment | EC | gene rule | PMID
ABZtex: 4 aminobenzoate extracellular to cytosol | 4-Aminobenzoate [extracellular space] ⇌ 4-Aminobenzoate [cytosol] | several | - | - | -
ADNt2: Adenosine transport in via proton symport | Adenosine [extracellular space] + H+ [extracellular space] → Adenosine [cytosol] + H+ [cytosol] | several | - | - | -
ARBt2r: L-arabinose transport via proton symport | L-Arabinose [extracellular space] + H+ [extracellular space] ⇌ L-Arabinose [cytosol] + H+ [cytosol] | several | - | - | -
CD2t4: Cadminum transport out via antiport | Cadmium [cytosol] + H+ [extracellular space] + Potassium [extracellular space] → H+ [cytosol] + Potassium [cytosol] + Cadmium [extracellular space] | several | - | - | -
CITt11: Citrate transport in via Mn complex | Citrate [extracellular space] + H+ [extracellular space] + Mn2+ [extracellular space] → Citrate [cytosol] + H+ [cytosol] + Mn2+ [cytosol] | several | - | - | -
CITt12: Citrate transport in via Ni complex | Citrate [extracellular space] + H+ [extracellular space] + Nickel [extracellular space] → Citrate [cytosol] + H+ [cytosol] + Nickel [cytosol] | several | - | - | -
CITt15: Citrate transport in via Zn complex | Citrate [extracellular space] + H+ [extracellular space] + Zinc [extracellular space] → Citrate [cytosol] + H+ [cytosol] + Zinc [cytosol] | several | - | - | -
COAt | CoA [extracellular space] ⇌ CoA [cytosol] | several | - | - | -
CYSGLYt2ir: Cys Gly transport in via symport | Cys-Gly [extracellular space] + H+ [extracellular space] → Cys-Gly [cytosol] + H+ [cytosol] | several | - | - | -
DDCAt2pp: Dodecanoate transport via proton symport | Dodecanoate (n-C12:0) [periplasm] + H+ [periplasm] → Dodecanoate (n-C12:0) [cytosol] + H+ [cytosol] | several | - | - | -
FE2abc: Iron (II) transport via ABC system | ATP [cytosol] + H2O [cytosol] + Fe2+ [extracellular space] → ADP [cytosol] + Fe2+ [cytosol] + H+ [cytosol] + Phosphate [cytosol] | several | - | WP_014412206.1 | -
FUMt2r: Fumarate reversible transport via symport | Fumarate [extracellular space] + H+ [extracellular space] ⇌ Fumarate [cytosol] + H+ [cytosol] | several | - | WP_014413135.1 | -
G1Pt6_2: Glucose 1 phosphate transport via phosphate antiport | 2 Phosphate [cytosol] + D-Glucose 1-phosphate [extracellular space] → D-Glucose 1-phosphate [cytosol] + 2 Phosphate [extracellular space] | several | - | - | -
GLUt2r: L glutamate transport via proton symport  reversible | L-Glutamate [extracellular space] + H+ [extracellular space] ⇌ L-Glutamate [cytosol] + H+ [cytosol] | several | - | WP_014413135.1 | -
GLUt4: Na+/glutamate symport | L-Glutamate [extracellular space] + Sodium [extracellular space] → L-Glutamate [cytosol] + Sodium [cytosol] | several | - | WP_014413135.1 | -
GLXt2: Glyoxylate transport in via proton symport | H+ [extracellular space] + Glyoxylate [extracellular space] → Glyoxylate [cytosol] + H+ [cytosol] | several | - | - | -
GLY3Pt2: Glycerol 3 phosphate transport in via proton symport | Glycerol 3-phosphate [extracellular space] + H+ [extracellular space] → Glycerol 3-phosphate [cytosol] + H+ [cytosol] | several | - | WP_014412085.1 | -
GLYBt2r: Glycine betaine transport via proton symport, reversible | Glycine betaine [extracellular space] + H+ [extracellular space] ⇌ Glycine betaine [cytosol] + H+ [cytosol] | several | - | - | -
GLYC3Pt6: Glycerol-3-phosphate : phosphate antiporter | Phosphate [cytosol] + Glycerol 3-phosphate [extracellular space] → Glycerol 3-phosphate [cytosol] + Phosphate [extracellular space] | several | - | WP_014412085.1 | -
HDCAt2pp: Hexadecanoate transport via proton symport | H+ [periplasm] + Hexadecanoate (n-C16:0) [periplasm] → H+ [cytosol] + Hexadecanoate (n-C16:0) [cytosol] | several | - | - | -
HISabc: L-histidine transport via ABC system | ATP [cytosol] + H2O [cytosol] + L-Histidine [extracellular space] → ADP [cytosol] + H+ [cytosol] + L-Histidine [cytosol] + Phosphate [cytosol] | several | 3.6.3.21 | - | -
LYSt3r: L lysine transport out via proton antiport reversible | L-Lysine [cytosol] + H+ [extracellular space] → H+ [cytosol] + L-Lysine [extracellular space] | several | - | WP_014412657.1 | -
MALt2r: L malate reversible transport via proton symport | H+ [extracellular space] + L-Malate [extracellular space] ⇌ H+ [cytosol] + L-Malate [cytosol] | several | - | WP_014413135.1 | -
MAN6Pt6: MAN6P transport inout via proton symport | H+ [extracellular space] + D-Mannose 6-phosphate [extracellular space] ⇌ H+ [cytosol] + D-Mannose 6-phosphate [cytosol] | several | - | - | -
MGt5: Magnesium transport in/out via permease (no H+) | Magnesium [extracellular space] → Magnesium [cytosol] | several | - | WP_014412558.1 | -
NAt3_2: Sodium proton antiporter (H:NA is 2) | Sodium [cytosol] + 2 H+ [extracellular space] → 2 H+ [cytosol] + Sodium [extracellular space] | several | - | WP_014412157.1 | -
OAO5t3pp: O-antigen unit (O5) translocase | H+ [periplasm] + Undecaprenyl diphosphate galactose-rhamnose-mannose-abequose-acetyl [cytosol] → H+ [cytosol] + Undecaprenyl diphosphate galactose-rhamnose-mannose-abequose-acetyl [periplasm] | several | - | - | -
OAO5t3ex: O-antigen unit (O5) translocase | Undecaprenyl diphosphate galactose-rhamnose-mannose-abequose-acetyl [periplasm] → Undecaprenyl diphosphate galactose-rhamnose-mannose-abequose-acetyl [extracellular space] | several | - | - | -
OCDCAt2pp: Octadecanoate transport via proton symport | H+ [periplasm] + Octadecanoate (n-C18:0) [periplasm] → H+ [cytosol] + Octadecanoate (n-C18:0) [cytosol] | several | - | WP_014412128.1 | -
OCDCEAt2pp: Octadecenoate transport via proton symport | H+ [periplasm] + Octadecenoate (n-C18:1) [periplasm] → H+ [cytosol] + Octadecenoate (n-C18:1) [cytosol] | several | - | WP_014412128.1 | -
PHEt2r: L phenylalanine reversible transport via proton symport | H+ [extracellular space] + L-Phenylalanine [extracellular space] ⇌ H+ [cytosol] + L-Phenylalanine [cytosol] | several | - | - | -
RIBFLVt2: Riboflavin transport in via proton symport | H+ [extracellular space] + Riboflavin [extracellular space] → H+ [cytosol] + Riboflavin [cytosol] | several | - | - | -
SPMDabc: Spermidine transport via ABC system | ATP [cytosol] + H2O [cytosol] + Spermidine [extracellular space] → ADP [cytosol] + H+ [cytosol] + Phosphate [cytosol] + Spermidine [cytosol] | several | 3.6.3.31 | - | -
St: Sulfur diffusion | Sulfur [extracellular space] ⇌ Sulfur [cytosol] | several | - | none (spontaneous) | -
THRt2r: L threonine reversible transport via proton symport | H+ [extracellular space] + L-Threonine [extracellular space] ⇌ H+ [cytosol] + L-Threonine [cytosol] | several | - | - | -
TTDCAt2pp: Tetradecanoate transport via proton symport | H+ [periplasm] + Tetradecanoate (n-C14:0) [periplasm] → H+ [cytosol] + Tetradecanoate (n-C14:0) [cytosol] | several | - | - | -
TYRt2r: L tyrosine reversible transport via proton symport | H+ [extracellular space] + L-Tyrosine [extracellular space] ⇌ H+ [cytosol] + L-Tyrosine [cytosol] | several | - | - | -
UMPt6: UMP transport in via proton symport | H+ [extracellular space] + UMP [extracellular space] ⇌ H+ [cytosol] + UMP [cytosol] | several | - | - | -

Genes: WP_014412206.1, WP_014413135.1, WP_014412085.1, WP_014412657.1, WP_014412558.1, WP_014412157.1, WP_014412128.1